Pathway: Valine, leucine and isoleucine degradation - Mangrovimonas sp. YM274
KEGG pathway mang00280
Organism: Mangrovimonas sp. YM274 (Prokaryotes > Bacteria > Bacteroidota > Mangrovimonas)
Projected from a reference pathway through KEGG orthologs, so not all of it need apply to this organism.
Class: Metabolism > Amino acid metabolism

Propanoyl-CoA metabolism, propanoyl-CoA => succinyl-CoA (module M00741, partly present)
1) Propanoyl-CoA => (S)-Methylmalonyl-CoA. ATP + Propanoyl-CoA + HCO3- <=> ADP + Orthophosphate + (S)-Methylmalonyl-CoA (R01859, EC 6.4.1.3). Catalysed by propionyl-CoA carboxylase beta subunit: RBH95_09880.
2) (S)-Methylmalonyl-CoA <=> (R)-Methylmalonyl-CoA. (R)-Methylmalonyl-CoA <=> (S)-Methylmalonyl-CoA (R02765, EC 5.1.99.1). Catalysed by methylmalonyl-CoA/ethylmalonyl-CoA epimerase: mce (RBH95_01130), mce (RBH95_08085).
3) (R)-Methylmalonyl-CoA <=> Succinyl-CoA (R00833, EC 5.4.99.2). Catalysed by methylmalonyl-CoA mutase: scpA (RBH95_08050), RBH95_08055, RBH95_11615, scpA (RBH95_11625).

Further reactions
- L-Leucine <=> 4-Methyl-2-oxopentanoate. L-Leucine + 2-Oxoglutarate <=> 4-Methyl-2-oxopentanoate + L-Glutamate (R01090, EC 2.6.1.42). Catalysed by branched-chain amino acid aminotransferase: RBH95_04420, RBH95_06995, RBH95_12130.
- 4-Methyl-2-oxopentanoate + Thiamin diphosphate => 3-Methyl-1-hydroxybutyl-ThPP. 4-Methyl-2-oxopentanoate + Thiamin diphosphate <=> 3-Methyl-1-hydroxybutyl-ThPP + CO2 (R07601, EC 1.2.4.4). Catalysed by 2-oxoisovalerate dehydrogenase E1 component: RBH95_04425, RBH95_09400.
- 3-Methyl-1-hydroxybutyl-ThPP + Enzyme N6-(lipoyl)lysine <=> [Dihydrolipoyllysine-residue (2-methylpropanoyl)transferase] S-(3-methylbutanoyl)dihydrolipoyllysine + Thiamin diphosphate (R07602, EC 1.2.4.4). Catalysed by 2-oxoisovalerate dehydrogenase E1 component: RBH95_04425, RBH95_09400.
- Enzyme N6-(dihydrolipoyl)lysine => Enzyme N6-(lipoyl)lysine. Enzyme N6-(dihydrolipoyl)lysine + NAD+ <=> Enzyme N6-(lipoyl)lysine + NADH + H+ (R07618, EC 1.8.1.4). Catalysed by dihydrolipoyl dehydrogenase: lpdA (RBH95_08405), lpdA (RBH95_10405).
- 3-Methylcrotonyl-CoA => 3-Methylglutaconyl-CoA. ATP + 3-Methylcrotonyl-CoA + HCO3- <=> ADP + Orthophosphate + 3-Methylglutaconyl-CoA (R04138, EC 6.4.1.4). Catalysed by 3-methylcrotonyl-CoA carboxylase beta subunit: RBH95_08450.
- (S)-3-Hydroxy-3-methylglutaryl-CoA => Acetoacetate. (S)-3-Hydroxy-3-methylglutaryl-CoA <=> Acetyl-CoA + Acetoacetate (R01360, EC 4.1.3.4). Catalysed by hydroxymethylglutaryl-CoA lyase: RBH95_06445.
- L-Leucine <=> 4-Methyl-2-oxopentanoate. L-Leucine + H2O + NAD+ <=> 4-Methyl-2-oxopentanoate + Ammonia + NADH + H+ (R01088, EC 1.4.1.9). Catalysed by leucine dehydrogenase: RBH95_06405.
- 3-Methyl-2-oxobutanoic acid + Thiamin diphosphate => 2-Methyl-1-hydroxypropyl-ThPP. 3-Methyl-2-oxobutanoic acid + Thiamin diphosphate <=> 2-Methyl-1-hydroxypropyl-ThPP + CO2 (R07599, EC 1.2.4.4). Catalysed by 2-oxoisovalerate dehydrogenase E1 component: RBH95_04425, RBH95_09400.
- 2-Methyl-1-hydroxypropyl-ThPP + Enzyme N6-(lipoyl)lysine <=> [Dihydrolipoyllysine-residue (2-methylpropanoyl)transferase] S-(2-methylpropanoyl)dihydrolipoyllysine + Thiamin diphosphate (R07600, EC 1.2.4.4). Catalysed by 2-oxoisovalerate dehydrogenase E1 component: RBH95_04425, RBH95_09400.
- (S)-3-Methyl-2-oxopentanoic acid + Thiamin diphosphate => 2-Methyl-1-hydroxybutyl-ThPP. (S)-3-Methyl-2-oxopentanoic acid + Thiamin diphosphate <=> 2-Methyl-1-hydroxybutyl-ThPP + CO2 (R07603, EC 1.2.4.4). Catalysed by 2-oxoisovalerate dehydrogenase E1 component: RBH95_04425, RBH95_09400.
- Enzyme N6-(lipoyl)lysine + 2-Methyl-1-hydroxybutyl-ThPP => [Dihydrolipoyllysine-residue (2-methylpropanoyl)transferase] S-(2-methylbutanoyl)dihydrolipoyllysine + Thiamin diphosphate. 2-Methyl-1-hydroxybutyl-ThPP + Enzyme N6-(lipoyl)lysine <=> [Dihydrolipoyllysine-residue (2-methylpropanoyl)transferase] S-(2-methylbutanoyl)dihydrolipoyllysine + Thiamin diphosphate (R07604, EC 1.2.4.4). Catalysed by 2-oxoisovalerate dehydrogenase E1 component: RBH95_04425, RBH95_09400.
- 2-Methylacetoacetyl-CoA => Propanoyl-CoA + Acetyl-CoA. Propanoyl-CoA + Acetyl-CoA <=> CoA + 2-Methylacetoacetyl-CoA (R00927, EC 2.3.1.16). Catalysed by acetyl-CoA acyltransferase: RBH95_06070.
- Acetyl-CoA <=> Acetoacetyl-CoA. 2 Acetyl-CoA <=> CoA + Acetoacetyl-CoA (R00238, EC 2.3.1.16, 2.3.1.9). Catalysed by acetyl-CoA C-acetyltransferase: RBH95_09665; acetyl-CoA acyltransferase: RBH95_06070.
- (S)-Methylmalonate semialdehyde => Methylmalonate. (S)-Methylmalonate semialdehyde + NAD+ + H2O <=> Methylmalonate + NADH + H+ (R03869, EC 1.2.1.3). Catalysed by aldehyde dehydrogenase (NAD+): RBH95_03125.
- Acetoacetate <=> Acetoacetyl-CoA. Succinyl-CoA + Acetoacetate <=> Succinate + Acetoacetyl-CoA (R00410, EC 2.8.3.5). Catalysed by 3-oxoacid CoA-transferase subunit A: RBH95_00535; 3-oxoacid CoA-transferase subunit B: RBH95_00530.
- L-Valine <=> 3-Methyl-2-oxobutanoic acid. L-Valine + 2-Oxoglutarate <=> 3-Methyl-2-oxobutanoic acid + L-Glutamate (R01214, EC 2.6.1.42). Catalysed by branched-chain amino acid aminotransferase: RBH95_04420, RBH95_06995, RBH95_12130.
- L-Valine <=> 3-Methyl-2-oxobutanoic acid. L-Valine + H2O + NAD+ <=> 3-Methyl-2-oxobutanoic acid + Ammonia + NADH + H+ (R01434, EC 1.4.1.9). Catalysed by leucine dehydrogenase: RBH95_06405.
- L-Isoleucine <=> (S)-3-Methyl-2-oxopentanoic acid. L-Isoleucine + 2-Oxoglutarate <=> (S)-3-Methyl-2-oxopentanoic acid + L-Glutamate (R02199, EC 2.6.1.42). Catalysed by branched-chain amino acid aminotransferase: RBH95_04420, RBH95_06995, RBH95_12130.
